Menaquinone biosynthesis in Mycobacterium angelicum

Class: Quinol/quinone metabolism. Proteins placed by automatic annotation (unreviewed entries).

Sub-pathway: menaquinol from 1,4-dihydroxy-2-naphthoate
Step 1 of 2: 1,4-dihydroxy-2-naphthoate polyprenyltransferase (EC 2.5.1.74). Genes: menA (BST12_10550, A0A1W9ZVM4)
  an all-trans-polyprenyl diphosphate + 1,4-dihydroxy-2-naphthoate + H(+) = a 2-demethylmenaquinol + CO2 + diphosphate [RHEA:26478]
Step 2 of 2: demethylmenaquinone methyltransferase (EC 2.1.1.163). Genes: menG (BST12_23585, A0A1W9ZFI4)
  a 2-demethylmenaquinol + S-adenosyl-L-methionine = a menaquinol + S-adenosyl-L-homocysteine + H(+) [RHEA:42640]

Not placed at a step:
Member: o-succinylbenzoate synthase (EC 4.2.1.113). Genes: menC (BST12_23610, A0A1W9ZFF1)
  (1R,6R)-6-hydroxy-2-succinyl-cyclohexa-2,4-diene-1-carboxylate = 2-succinylbenzoate + H2O [RHEA:10196]
Member: 2-succinyl-5-enolpyruvyl-6-hydroxy-3-cyclohexene-1-carboxylic-acid synthase (EC 2.2.1.9). Genes: menD (BST12_23600, A0A1W9ZF03)
  isochorismate + 2-oxoglutarate + H(+) = 5-enolpyruvoyl-6-hydroxy-2-succinyl-cyclohex-3-ene-1-carboxylate + CO2 [RHEA:25593]
Member: 1,4-dihydroxy-2-naphthoyl-CoA synthase (EC 4.1.3.36). Genes: menB (BST12_23640, A0A1W9ZF05)
  2-succinylbenzoyl-CoA + H(+) = 1,4-dihydroxy-2-naphthoyl-CoA + H2O [RHEA:26562]
